Regulon: evm.TU.supercontig_2.121 targets (part 3 of 6)
Species: Carica papaya
Database: PlantRegMap
Method: promoter scan with the factor's binding motif, no further support

Genes with the motif in their promoter, continued:
evm.TU.supercontig_2.153, evm.TU.supercontig_130.67, evm.TU.supercontig_41.28, evm.TU.supercontig_922.2, evm.TU.supercontig_221.2, evm.TU.supercontig_120.38, evm.TU.contig_30909, evm.TU.supercontig_1.3, evm.TU.contig_39165, evm.TU.supercontig_1145.1, evm.TU.supercontig_21.241, evm.TU.supercontig_72.33, evm.TU.supercontig_5.150, evm.TU.supercontig_81.58, evm.TU.supercontig_6.113, evm.TU.contig_35713, evm.TU.supercontig_55.34, evm.TU.supercontig_50.70, evm.TU.supercontig_92.98, evm.TU.supercontig_83.92, evm.TU.supercontig_42.14, evm.TU.supercontig_3702.1, evm.TU.supercontig_44.4, evm.TU.supercontig_52.144, evm.TU.contig_47404,
evm.TU.supercontig_58.63, evm.TU.supercontig_182.6, evm.TU.supercontig_3.238, evm.TU.supercontig_57.53, evm.TU.contig_46005, evm.TU.contig_36167, evm.TU.supercontig_14.34, evm.TU.supercontig_6.429, evm.TU.supercontig_71.67, evm.TU.supercontig_974.2, evm.TU.supercontig_213.5, gevm.TU.contig_29671.3, evm.TU.supercontig_36.24, evm.TU.supercontig_18.167, evm.TU.supercontig_44.58, evm.TU.supercontig_43.141, evm.TU.supercontig_182.2, evm.TU.supercontig_99.5, evm.TU.supercontig_104.23, evm.TU.supercontig_62.162, evm.TU.supercontig_55.166, evm.TU.supercontig_38.30, evm.TU.supercontig_110.42, evm.TU.contig_37886, evm.TU.supercontig_29.163,
evm.TU.supercontig_1.426, evm.TU.supercontig_8.198, evm.TU.supercontig_17.183, evm.TU.supercontig_34.95, evm.TU.supercontig_55.13, evm.TU.supercontig_19.77, evm.TU.supercontig_96.35, evm.TU.supercontig_8167.1, evm.TU.supercontig_19.69, evm.TU.supercontig_65.90, evm.TU.supercontig_2728.1, evm.TU.supercontig_43.22, evm.TU.supercontig_80.21, evm.TU.supercontig_83.41, evm.TU.supercontig_54.88, evm.TU.supercontig_58.74, evm.TU.supercontig_10.191, evm.TU.supercontig_99.45, evm.TU.supercontig_24.8, evm.TU.supercontig_6.426, evm.TU.supercontig_513.1, evm.TU.supercontig_107.10, evm.TU.supercontig_165.28, evm.TU.supercontig_91.10, evm.TU.supercontig_645.1,
evm.TU.supercontig_221.16, evm.TU.supercontig_9.315, evm.TU.supercontig_60.31, evm.TU.supercontig_1.12, evm.TU.supercontig_130.17, evm.TU.supercontig_6.300, evm.TU.supercontig_69.53, evm.TU.supercontig_27.118, evm.TU.supercontig_199.16, evm.TU.supercontig_175.2, evm.TU.supercontig_27.127, evm.TU.supercontig_13.21, evm.TU.supercontig_66.112, evm.TU.supercontig_2.249, evm.TU.supercontig_125.23, evm.TU.supercontig_47.36, evm.TU.supercontig_440.2, evm.TU.supercontig_755.1, evm.TU.contig_44232, evm.TU.supercontig_508.3, evm.TU.supercontig_166.41, evm.TU.contig_31397, evm.TU.supercontig_64.140, evm.TU.supercontig_179.17, evm.TU.supercontig_8.278,
evm.TU.supercontig_144.10, evm.TU.supercontig_32.98, evm.TU.contig_36284, evm.TU.contig_35073, evm.TU.supercontig_103.89, evm.TU.supercontig_88.13, evm.TU.supercontig_167.21, evm.TU.supercontig_9.203, evm.TU.contig_47124, evm.TU.supercontig_16.90, evm.TU.supercontig_318.1, evm.TU.supercontig_55.82, evm.TU.supercontig_39.114, evm.TU.supercontig_1.189, evm.TU.supercontig_27.181, evm.TU.supercontig_1.171, evm.TU.supercontig_7.1, evm.TU.supercontig_36.114, evm.TU.supercontig_65.3, evm.TU.contig_36666, evm.TU.supercontig_1.101, evm.TU.supercontig_114.4, evm.TU.supercontig_475.2, evm.TU.supercontig_752.2, evm.TU.supercontig_70.78,
evm.TU.supercontig_74.90, evm.TU.supercontig_1.36, evm.TU.supercontig_144.8, evm.TU.supercontig_152.45, evm.TU.supercontig_53.102, evm.TU.supercontig_25.144, evm.TU.supercontig_64.56, evm.TU.supercontig_428.2, evm.TU.supercontig_282.10, evm.TU.supercontig_71.48, evm.TU.supercontig_10.31, evm.TU.supercontig_925.1, evm.TU.supercontig_124.49, evm.TU.supercontig_192.2, evm.TU.supercontig_19.282, evm.TU.supercontig_116.76, evm.TU.contig_40737, evm.TU.supercontig_34.67, evm.TU.supercontig_1452.1, evm.TU.supercontig_40.73, evm.TU.supercontig_85.68, evm.TU.supercontig_92.103, evm.TU.supercontig_216.3, evm.TU.contig_30904, evm.TU.supercontig_131.77,
gevm.TU.contig_28082.1, evm.TU.supercontig_86.44, evm.TU.supercontig_10.92, evm.TU.supercontig_28.91, evm.TU.supercontig_518.1, evm.TU.supercontig_42.121, evm.TU.supercontig_26.61, evm.TU.supercontig_18.6, evm.TU.supercontig_64.132, evm.TU.supercontig_1124.2, evm.TU.supercontig_489.1, evm.TU.contig_35010, evm.TU.supercontig_526.1, evm.TU.supercontig_77.16, evm.TU.supercontig_91.12, evm.TU.supercontig_209.27, evm.TU.supercontig_94.8, evm.TU.supercontig_168.12, evm.TU.supercontig_954.4, evm.TU.supercontig_23.147, gevm.TU.contig_30912.2, evm.TU.supercontig_130.76, evm.TU.supercontig_695.6, evm.TU.supercontig_40.98, evm.TU.supercontig_3081.1,
evm.TU.supercontig_84.37, gevm.TU.contig_35333.1, evm.TU.contig_35339, evm.TU.supercontig_173.2, evm.TU.supercontig_37.11, evm.TU.contig_30685, evm.TU.supercontig_554.1, evm.TU.supercontig_32.64, evm.TU.contig_35658, evm.TU.contig_35855, evm.TU.supercontig_87.106, evm.TU.supercontig_59.93, evm.TU.supercontig_1925.3, evm.TU.supercontig_200.24, evm.TU.supercontig_27.102, evm.TU.supercontig_36.190, evm.TU.supercontig_1.164, evm.TU.supercontig_1.136, evm.TU.supercontig_173.46, evm.TU.supercontig_14.208, evm.TU.supercontig_5.88, evm.TU.supercontig_65.32, gevm.TU.contig_30908.1, evm.TU.supercontig_136.76, evm.TU.supercontig_48.178,
evm.TU.supercontig_29.55, evm.TU.supercontig_184.13, evm.TU.supercontig_33.148, evm.TU.supercontig_175.4, evm.TU.supercontig_6.103, evm.TU.contig_46358, evm.TU.supercontig_95.13, evm.TU.supercontig_166.2, evm.TU.supercontig_89.11, evm.TU.supercontig_34.182, evm.TU.supercontig_84.31, evm.TU.supercontig_862.5, evm.TU.supercontig_67.72, evm.TU.supercontig_38.73, evm.TU.supercontig_198.35, evm.TU.supercontig_84.32, evm.TU.supercontig_115.13, evm.TU.supercontig_850.1, evm.TU.supercontig_190.21, evm.TU.supercontig_116.10, evm.TU.supercontig_2.301, evm.TU.supercontig_13.120, evm.TU.supercontig_15.69, evm.TU.supercontig_34.65, evm.TU.supercontig_150.44,
evm.TU.supercontig_9.255, evm.TU.supercontig_62.45, evm.TU.supercontig_161.4, evm.TU.supercontig_0.57, evm.TU.contig_44900, evm.TU.supercontig_348.3, evm.TU.supercontig_735.1, evm.TU.supercontig_41.97, evm.TU.supercontig_12.39, evm.TU.supercontig_3.355, gevm.TU.contig_44337.2, evm.TU.supercontig_48.180, evm.TU.supercontig_14.248, gevm.TU.contig_35233.3, evm.TU.supercontig_45.38, evm.TU.supercontig_129.6, evm.TU.supercontig_591.3, evm.TU.supercontig_19.93, evm.TU.supercontig_7.134, evm.TU.supercontig_21.162, evm.TU.supercontig_221.22, evm.TU.supercontig_3.85, evm.TU.supercontig_107.63, evm.TU.supercontig_331.4, evm.TU.supercontig_167.12,
evm.TU.supercontig_169.25, evm.TU.contig_41441, evm.TU.supercontig_58.53, gevm.TU.contig_36520.2, evm.TU.supercontig_4.137, evm.TU.supercontig_42.109, evm.TU.supercontig_56.73, evm.TU.supercontig_3434.1, evm.TU.supercontig_3.172, evm.TU.supercontig_532.2, evm.TU.supercontig_19.165, evm.TU.supercontig_331.5, evm.TU.supercontig_34.112, evm.TU.supercontig_55.111, evm.TU.contig_31711, evm.TU.supercontig_121.25, evm.TU.supercontig_53.95, evm.TU.supercontig_35.70, evm.TU.supercontig_337.2, evm.TU.supercontig_505.6, evm.TU.supercontig_1383.2, evm.TU.supercontig_152.59, evm.TU.supercontig_1.109, gevm.TU.contig_35233.1, evm.TU.supercontig_151.30,
evm.TU.supercontig_252.20, evm.TU.supercontig_131.14, evm.TU.supercontig_87.50, evm.TU.supercontig_81.137, evm.TU.supercontig_33.171, evm.TU.supercontig_2900.2, evm.TU.supercontig_51.26, evm.TU.supercontig_48.99, evm.TU.supercontig_2247.1, gevm.TU.contig_33395.1, evm.TU.supercontig_863.2, evm.TU.supercontig_16.56, evm.TU.supercontig_300.3, evm.TU.contig_42297, evm.TU.supercontig_88.49, evm.TU.supercontig_55.113, evm.TU.supercontig_65.111, evm.TU.supercontig_26.270, evm.TU.supercontig_4.144, evm.TU.supercontig_16.82, evm.TU.supercontig_75.83, evm.TU.supercontig_26.233, evm.TU.supercontig_25.64, evm.TU.supercontig_13.113, evm.TU.supercontig_34.57,
evm.TU.supercontig_65.106, evm.TU.supercontig_34.22, evm.TU.supercontig_327.4, evm.TU.supercontig_111.7, evm.TU.supercontig_25.35, evm.TU.supercontig_45.3, evm.TU.supercontig_5.161, evm.TU.supercontig_1155.2, evm.TU.supercontig_4.194, evm.TU.supercontig_50.75, evm.TU.supercontig_5.197, evm.TU.supercontig_1183.1, evm.TU.supercontig_107.100, evm.TU.supercontig_4.3, evm.TU.supercontig_87.55, evm.TU.supercontig_1.434, gevm.TU.contig_47772.2, evm.TU.supercontig_1652.3, evm.TU.supercontig_34.110, evm.TU.supercontig_6.46, evm.TU.supercontig_5.301, evm.TU.supercontig_8.174, evm.TU.supercontig_15.10, evm.TU.supercontig_54.7, evm.TU.supercontig_1305.1,
evm.TU.supercontig_205.6, evm.TU.supercontig_12.208, evm.TU.supercontig_52.41, evm.TU.supercontig_49.94, evm.TU.supercontig_44.92, gevm.TU.contig_27842.2, evm.TU.supercontig_30.75, evm.TU.supercontig_25.183, evm.TU.supercontig_864.2, evm.TU.supercontig_3337.1, evm.TU.supercontig_96.55, evm.TU.supercontig_395.2, evm.TU.contig_46257, gevm.TU.contig_28186.1, evm.TU.contig_43137, evm.TU.supercontig_81.124, evm.TU.supercontig_40.22, evm.TU.supercontig_85.72, evm.TU.supercontig_183.31, evm.TU.supercontig_3006.2, evm.TU.supercontig_2329.1, evm.TU.supercontig_14.118, evm.TU.contig_36507, evm.TU.supercontig_71.7, evm.TU.supercontig_197.25,
evm.TU.supercontig_52.142, evm.TU.supercontig_23.58, evm.TU.supercontig_2335.1, evm.TU.supercontig_53.150, evm.TU.supercontig_368.3, evm.TU.supercontig_3.428, evm.TU.supercontig_0.160, evm.TU.supercontig_3.400, evm.TU.contig_34248, evm.TU.supercontig_106.56, evm.TU.supercontig_80.19, evm.TU.supercontig_75.29, evm.TU.supercontig_66.50, evm.TU.supercontig_6.38, evm.TU.supercontig_125.55, evm.TU.supercontig_14.172, evm.TU.supercontig_0.162, evm.TU.supercontig_1166.1, evm.TU.supercontig_443.3, evm.TU.supercontig_106.20, evm.TU.supercontig_50.34, evm.TU.supercontig_4.73, evm.TU.supercontig_43.73, evm.TU.supercontig_1.206, evm.TU.supercontig_1197.2,
evm.TU.supercontig_60.54, evm.TU.supercontig_38.52, evm.TU.supercontig_49.103, evm.TU.supercontig_97.86, evm.TU.contig_39530, evm.TU.supercontig_35.90, evm.TU.supercontig_557.3, evm.TU.supercontig_131.33, evm.TU.supercontig_114.1, evm.TU.supercontig_127.2, evm.TU.supercontig_12.156, gevm.TU.contig_32257.2, evm.TU.supercontig_216.19, evm.TU.supercontig_33.70, evm.TU.supercontig_33.32, evm.TU.supercontig_97.4, evm.TU.supercontig_81.118, evm.TU.supercontig_121.20, evm.TU.supercontig_1.315, evm.TU.supercontig_103.29, evm.TU.supercontig_625.4, evm.TU.contig_45560, evm.TU.supercontig_67.43, evm.TU.supercontig_132.4, evm.TU.supercontig_503.1,
evm.TU.supercontig_18.247, evm.TU.supercontig_53.72, evm.TU.supercontig_25.43, evm.TU.supercontig_179.18, evm.TU.supercontig_190.36, evm.TU.contig_31593, evm.TU.supercontig_28.156, evm.TU.supercontig_24.50, evm.TU.contig_38705, evm.TU.supercontig_58.7, evm.TU.supercontig_17.238, gevm.TU.contig_29031.2, evm.TU.supercontig_107.15, evm.TU.supercontig_3.307, evm.TU.supercontig_476.2, evm.TU.supercontig_19.110, evm.TU.contig_35203, evm.TU.supercontig_260.6, evm.TU.supercontig_3.388, evm.TU.supercontig_21.147, evm.TU.supercontig_151.16, evm.TU.supercontig_78.72, evm.TU.supercontig_131.80, evm.TU.supercontig_141.13, evm.TU.supercontig_17.165,
evm.TU.supercontig_81.103, evm.TU.supercontig_2515.1, evm.TU.supercontig_38.63, evm.TU.supercontig_66.8, evm.TU.supercontig_22.41, evm.TU.supercontig_23.115, evm.TU.supercontig_572.1, evm.TU.supercontig_189.20, evm.TU.supercontig_62.105, evm.TU.supercontig_35.44, evm.TU.supercontig_39.119, evm.TU.supercontig_48.73, evm.TU.supercontig_1.5, evm.TU.supercontig_3.257, evm.TU.contig_36105, evm.TU.supercontig_169.37, evm.TU.contig_36699, evm.TU.supercontig_29.36, evm.TU.contig_43776, evm.TU.supercontig_129.22, evm.TU.supercontig_227.6, evm.TU.supercontig_191.7, evm.TU.supercontig_56.116, evm.TU.supercontig_20.42, evm.TU.supercontig_138.45,
evm.TU.supercontig_13.151, evm.TU.contig_46535, evm.TU.supercontig_638.2, evm.TU.supercontig_53.49, evm.TU.contig_35230, evm.TU.supercontig_116.90, evm.TU.supercontig_4.89, evm.TU.supercontig_14.163, evm.TU.supercontig_291.1, evm.TU.supercontig_17.81, evm.TU.supercontig_3.373, evm.TU.contig_37502, evm.TU.supercontig_31.40, evm.TU.supercontig_184.7, evm.TU.contig_33001, evm.TU.supercontig_184.31, evm.TU.contig_37170, evm.TU.supercontig_151.38, evm.TU.supercontig_5.325, evm.TU.supercontig_9.328, evm.TU.supercontig_173.11, evm.TU.supercontig_997.2, evm.TU.supercontig_19.195, evm.TU.supercontig_64.77, evm.TU.supercontig_40.27,
evm.TU.supercontig_75.22, evm.TU.supercontig_43.7, gevm.TU.contig_32507.1, evm.TU.supercontig_78.10, evm.TU.supercontig_30.44, evm.TU.supercontig_48.120, evm.TU.supercontig_13.285, evm.TU.supercontig_137.21, evm.TU.supercontig_5185.2, evm.TU.supercontig_284.12, evm.TU.supercontig_132.69, evm.TU.supercontig_200.6, evm.TU.supercontig_27.32, evm.TU.supercontig_46.9, evm.TU.supercontig_71.18, evm.TU.supercontig_195.37, evm.TU.supercontig_320.4, evm.TU.contig_40896, evm.TU.supercontig_173.49, evm.TU.supercontig_33.136, evm.TU.supercontig_165.53, evm.TU.contig_44794, evm.TU.contig_37791, evm.TU.supercontig_13.300, evm.TU.supercontig_3.153,
evm.TU.supercontig_119.21, evm.TU.supercontig_25.112, evm.TU.supercontig_3257.1, evm.TU.contig_39721, evm.TU.supercontig_82.17, evm.TU.contig_42500, evm.TU.supercontig_152.3, evm.TU.supercontig_36.140, evm.TU.supercontig_46.167, evm.TU.supercontig_3.365, evm.TU.supercontig_85.16, evm.TU.supercontig_317.5, evm.TU.supercontig_145.6, evm.TU.supercontig_38.84, evm.TU.supercontig_44.5, evm.TU.supercontig_765.2, evm.TU.supercontig_367.1, evm.TU.supercontig_21.116, evm.TU.supercontig_33.69, evm.TU.supercontig_949.4, evm.TU.supercontig_161.33, evm.TU.supercontig_216.12, evm.TU.supercontig_535.4, evm.TU.supercontig_62.87, evm.TU.supercontig_5.7,
evm.TU.contig_46547, evm.TU.supercontig_594.1, evm.TU.supercontig_253.1, evm.TU.supercontig_0.85, evm.TU.supercontig_505.2, evm.TU.contig_29070, evm.TU.supercontig_152.18, evm.TU.supercontig_261.4, evm.TU.supercontig_28.123, evm.TU.supercontig_21.222, evm.TU.supercontig_269.1, evm.TU.supercontig_45.19, evm.TU.supercontig_63.51, evm.TU.supercontig_426.2, gevm.TU.contig_36578.2, evm.TU.supercontig_139.37, evm.TU.supercontig_65.56, evm.TU.supercontig_162.24, evm.TU.supercontig_159.1, evm.TU.supercontig_3019.2, evm.TU.contig_39716, evm.TU.supercontig_148.5, evm.TU.contig_32082, evm.TU.supercontig_172.12, evm.TU.supercontig_107.26,
evm.TU.supercontig_19.134, evm.TU.supercontig_8.136, evm.TU.supercontig_174.6, evm.TU.supercontig_2.175, evm.TU.supercontig_112.80, evm.TU.contig_46326, evm.TU.supercontig_51.129, evm.TU.supercontig_64.65, evm.TU.supercontig_1.311, evm.TU.supercontig_74.84, evm.TU.supercontig_1.247, evm.TU.supercontig_52.44, evm.TU.supercontig_195.26, evm.TU.supercontig_89.57, evm.TU.supercontig_2461.1, evm.TU.supercontig_48.223, evm.TU.supercontig_254.3, evm.TU.supercontig_2.89, evm.TU.contig_39805, evm.TU.supercontig_1158.2, evm.TU.supercontig_186.2, evm.TU.supercontig_163.4, evm.TU.supercontig_18.145, evm.TU.supercontig_228.24, evm.TU.supercontig_100.6,
evm.TU.supercontig_215.1, evm.TU.supercontig_306.1, evm.TU.supercontig_85.103, evm.TU.contig_31438, evm.TU.supercontig_123.54, evm.TU.supercontig_48.154, evm.TU.supercontig_760.2, evm.TU.supercontig_19.180, evm.TU.supercontig_8.249, evm.TU.supercontig_171.36, evm.TU.supercontig_146.46, evm.TU.supercontig_27.5, evm.TU.supercontig_18.4, evm.TU.supercontig_375.4, evm.TU.supercontig_49.73, evm.TU.supercontig_107.41, gevm.TU.contig_38404.1, evm.TU.supercontig_10.202, evm.TU.supercontig_43.79, evm.TU.supercontig_33.182, evm.TU.supercontig_86.28, evm.TU.supercontig_10.41, evm.TU.supercontig_441.5, evm.TU.supercontig_42.116, evm.TU.supercontig_139.5,
evm.TU.supercontig_80.23, evm.TU.supercontig_48.100, evm.TU.supercontig_249.17, evm.TU.supercontig_246.13, evm.TU.supercontig_123.7, evm.TU.supercontig_55.79, evm.TU.supercontig_79.56, evm.TU.contig_43223, evm.TU.supercontig_30.22, evm.TU.supercontig_86.14, evm.TU.supercontig_19.86, evm.TU.supercontig_119.38, evm.TU.supercontig_28.25, evm.TU.supercontig_82.14, evm.TU.supercontig_695.7, evm.TU.supercontig_5.106, evm.TU.supercontig_93.22, gevm.TU.contig_30992.2, evm.TU.supercontig_5.68, evm.TU.supercontig_6.331, evm.TU.supercontig_26.317, evm.TU.supercontig_28.94, evm.TU.supercontig_27.6, evm.TU.contig_36471, evm.TU.supercontig_64.42,
evm.TU.supercontig_114.52, evm.TU.supercontig_532.1, evm.TU.supercontig_12.217, evm.TU.supercontig_126.36, evm.TU.supercontig_856.1, evm.TU.supercontig_1773.1, evm.TU.contig_34071, evm.TU.supercontig_8.93, evm.TU.supercontig_25.187, evm.TU.supercontig_189.26, evm.TU.contig_45376, gevm.TU.contig_24415.10, evm.TU.supercontig_46.125, evm.TU.supercontig_40.38, evm.TU.contig_25860, evm.TU.supercontig_30.87, evm.TU.supercontig_83.52, evm.TU.supercontig_1205.1, evm.TU.supercontig_83.17, evm.TU.contig_43242, evm.TU.supercontig_11.154, evm.TU.supercontig_35.63, evm.TU.supercontig_74.16, evm.TU.supercontig_9.254, evm.TU.supercontig_85.114,
gevm.TU.contig_27631.2, evm.TU.supercontig_7.89, evm.TU.supercontig_8.103, evm.TU.supercontig_1307.1, evm.TU.contig_39617, evm.TU.supercontig_44.10, evm.TU.contig_35915, evm.TU.supercontig_141.7, evm.TU.supercontig_98.7, evm.TU.supercontig_6.408, evm.TU.supercontig_449.1, evm.TU.contig_35712, evm.TU.supercontig_73.1, evm.TU.supercontig_26.240, evm.TU.supercontig_69.88, evm.TU.supercontig_26.63, evm.TU.supercontig_9.55, evm.TU.supercontig_46.156, evm.TU.contig_33845, evm.TU.supercontig_3.196, evm.TU.supercontig_228.5, evm.TU.supercontig_31.91, evm.TU.supercontig_1653.1, evm.TU.supercontig_20.107, evm.TU.supercontig_107.16,
evm.TU.supercontig_101.22, evm.TU.contig_44098, evm.TU.contig_36743, gevm.TU.contig_24967.3, evm.TU.supercontig_11.14, evm.TU.supercontig_38.60, evm.TU.supercontig_30.148, evm.TU.contig_32965, evm.TU.supercontig_157.59, evm.TU.supercontig_49.157, evm.TU.supercontig_161.42, evm.TU.supercontig_10.269, evm.TU.supercontig_2.386, evm.TU.supercontig_21.218, evm.TU.contig_42588, evm.TU.supercontig_112.59, evm.TU.supercontig_897.1, gevm.TU.contig_25091.4, evm.TU.supercontig_6.377, evm.TU.supercontig_19.182, evm.TU.supercontig_41.62, evm.TU.supercontig_75.67, evm.TU.supercontig_27.255, evm.TU.supercontig_6.323, evm.TU.supercontig_0.158,
evm.TU.supercontig_65.144, evm.TU.supercontig_29.151, evm.TU.contig_34705, evm.TU.supercontig_110.29, evm.TU.supercontig_288.5, evm.TU.supercontig_92.16, evm.TU.supercontig_115.2, evm.TU.supercontig_1.271, evm.TU.supercontig_198.12, evm.TU.supercontig_66.107, evm.TU.supercontig_116.53, evm.TU.supercontig_349.3, evm.TU.contig_35439, evm.TU.supercontig_55.30, evm.TU.supercontig_138.14, evm.TU.supercontig_3459.1, evm.TU.supercontig_33.60, evm.TU.supercontig_1384.1, evm.TU.supercontig_6.19, evm.TU.supercontig_13.37, evm.TU.supercontig_24.81, evm.TU.supercontig_115.1, evm.TU.supercontig_182.26, evm.TU.contig_31756, evm.TU.supercontig_0.127,
evm.TU.supercontig_357.3, evm.TU.supercontig_23.114, evm.TU.supercontig_87.74, evm.TU.supercontig_129.47, evm.TU.supercontig_66.29, evm.TU.supercontig_119.25, evm.TU.supercontig_53.115, evm.TU.contig_33100, evm.TU.supercontig_103.58, evm.TU.supercontig_23.15, evm.TU.supercontig_27.7, evm.TU.contig_35686, evm.TU.supercontig_156.5, evm.TU.supercontig_74.33, evm.TU.contig_36694, evm.TU.supercontig_49.102, evm.TU.supercontig_84.85, evm.TU.supercontig_1356.1, gevm.TU.contig_31116.1, evm.TU.supercontig_590.1, evm.TU.supercontig_36.179, evm.TU.supercontig_9.169, evm.TU.supercontig_55.159, evm.TU.supercontig_18.253, evm.TU.supercontig_1.419,
evm.TU.supercontig_122.40, evm.TU.supercontig_862.3, evm.TU.contig_40033, evm.TU.supercontig_85.60, evm.TU.supercontig_886.3, evm.TU.supercontig_126.28, evm.TU.supercontig_33.67, evm.TU.supercontig_86.62, evm.TU.supercontig_52.91, evm.TU.supercontig_1301.1, evm.TU.supercontig_125.15, evm.TU.supercontig_5.242, evm.TU.supercontig_13.27, evm.TU.supercontig_82.16, evm.TU.supercontig_88.47, evm.TU.supercontig_46.159, evm.TU.contig_38781, evm.TU.supercontig_28.153, evm.TU.supercontig_128.44, evm.TU.supercontig_13.217, evm.TU.supercontig_102.30, evm.TU.supercontig_0.156, evm.TU.supercontig_109.6, evm.TU.supercontig_463.1, evm.TU.supercontig_34.147,
evm.TU.supercontig_391.4, evm.TU.contig_37387, evm.TU.supercontig_13.110, evm.TU.supercontig_37.40, evm.TU.supercontig_29.167, evm.TU.supercontig_31.44, evm.TU.supercontig_609.4, evm.TU.supercontig_2.186, evm.TU.supercontig_58.44, evm.TU.supercontig_13.8, evm.TU.supercontig_129.48, evm.TU.supercontig_5.280, evm.TU.supercontig_136.22, evm.TU.supercontig_46.42, evm.TU.supercontig_165.1, evm.TU.supercontig_37.9, evm.TU.supercontig_9.139, evm.TU.supercontig_107.69, evm.TU.supercontig_3.110, evm.TU.supercontig_73.74, evm.TU.supercontig_158.5, evm.TU.supercontig_48.11, evm.TU.supercontig_152.14, evm.TU.supercontig_20.185, evm.TU.supercontig_25.203,
evm.TU.supercontig_13.189, evm.TU.supercontig_117.76, evm.TU.supercontig_148.14, evm.TU.supercontig_4.117, evm.TU.supercontig_169.36, evm.TU.supercontig_19.155, evm.TU.supercontig_8.213, evm.TU.supercontig_244.2, evm.TU.supercontig_46.41, evm.TU.supercontig_87.40, evm.TU.supercontig_282.14, evm.TU.supercontig_36.89, evm.TU.supercontig_1084.4, evm.TU.supercontig_64.115, evm.TU.supercontig_11.34, evm.TU.supercontig_95.23, evm.TU.contig_45264, evm.TU.supercontig_25.101, evm.TU.supercontig_57.25, evm.TU.supercontig_94.6, evm.TU.contig_36445, evm.TU.supercontig_37.134, evm.TU.supercontig_34.217, evm.TU.supercontig_85.81, evm.TU.supercontig_34.198,
evm.TU.supercontig_29.114, evm.TU.supercontig_77.10, evm.TU.supercontig_87.71, evm.TU.supercontig_55.167, evm.TU.supercontig_26.150, evm.TU.supercontig_62.138, evm.TU.supercontig_166.9, evm.TU.contig_36087, evm.TU.supercontig_2180.2, evm.TU.supercontig_12.105, evm.TU.supercontig_3.265, evm.TU.contig_40907, evm.TU.supercontig_36.31, evm.TU.supercontig_1.60, evm.TU.contig_32331, evm.TU.supercontig_48.199, evm.TU.supercontig_158.17, evm.TU.supercontig_21.125, evm.TU.supercontig_122.39, evm.TU.supercontig_3970.1, evm.TU.supercontig_67.50, evm.TU.supercontig_61.54, evm.TU.supercontig_87.13, evm.TU.supercontig_14.103, evm.TU.supercontig_129.7,
evm.TU.supercontig_1601.1, evm.TU.supercontig_70.33, evm.TU.supercontig_12.17, evm.TU.supercontig_10.271, evm.TU.supercontig_187.13, evm.TU.supercontig_26.304, evm.TU.supercontig_91.54, evm.TU.contig_38518, evm.TU.contig_38604, evm.TU.supercontig_44.108, evm.TU.supercontig_125.42, evm.TU.supercontig_845.2, evm.TU.supercontig_9.36, evm.TU.supercontig_130.34, evm.TU.supercontig_1.317, evm.TU.supercontig_303.3, evm.TU.supercontig_3.106, evm.TU.supercontig_82.41, evm.TU.supercontig_201.10, evm.TU.supercontig_1205.3, evm.TU.supercontig_8.13, evm.TU.supercontig_136.1, evm.TU.supercontig_35.27, gevm.TU.contig_28852.1, evm.TU.supercontig_85.48,
evm.TU.supercontig_54.80, evm.TU.supercontig_6.258, evm.TU.supercontig_12.216, evm.TU.supercontig_66.60, evm.TU.contig_37900, evm.TU.supercontig_198.23, evm.TU.supercontig_36.106, evm.TU.supercontig_21.101, gevm.TU.contig_35984.2, evm.TU.supercontig_65.132, evm.TU.supercontig_131.62, evm.TU.supercontig_30.123, evm.TU.supercontig_13.267, evm.TU.supercontig_31.61, evm.TU.contig_47759, evm.TU.supercontig_110.15, evm.TU.supercontig_18.105, evm.TU.supercontig_360.3, evm.TU.contig_32999, evm.TU.supercontig_134.9, evm.TU.supercontig_570.3, evm.TU.supercontig_25.11, evm.TU.supercontig_270.7, evm.TU.supercontig_21.164, evm.TU.supercontig_211.7,
evm.TU.supercontig_54.2, evm.TU.supercontig_116.80, evm.TU.supercontig_32.90, evm.TU.supercontig_77.77, evm.TU.supercontig_69.35, evm.TU.supercontig_13.279, evm.TU.supercontig_211.11, evm.TU.supercontig_94.56, evm.TU.supercontig_70.122, evm.TU.supercontig_1.295, evm.TU.supercontig_228.16, evm.TU.supercontig_180.14, evm.TU.supercontig_96.13, evm.TU.supercontig_41.86, evm.TU.supercontig_178.21, gevm.TU.contig_44301.1, evm.TU.supercontig_220.1, evm.TU.supercontig_5.355, evm.TU.supercontig_89.1, evm.TU.supercontig_65.88, evm.TU.contig_33159, evm.TU.supercontig_29.50, evm.TU.supercontig_20.21, evm.TU.supercontig_23.163, evm.TU.supercontig_89.71,
evm.TU.supercontig_10.152, evm.TU.contig_41267, evm.TU.supercontig_74.6, evm.TU.supercontig_20.16, evm.TU.supercontig_45.63, evm.TU.supercontig_125.58, evm.TU.supercontig_25.63, evm.TU.supercontig_104.113, evm.TU.supercontig_108.66, gevm.TU.contig_37061.2, evm.TU.supercontig_245.13, evm.TU.supercontig_13.305, evm.TU.contig_40192, evm.TU.contig_42046, evm.TU.supercontig_69.79, evm.TU.supercontig_69.49, evm.TU.supercontig_40.45, evm.TU.supercontig_34.10, evm.TU.supercontig_73.59, evm.TU.supercontig_12.293, evm.TU.supercontig_22.80, evm.TU.supercontig_63.24, evm.TU.supercontig_3.285, evm.TU.supercontig_298.2, evm.TU.supercontig_95.57,
evm.TU.supercontig_106.19, evm.TU.supercontig_46.191, evm.TU.supercontig_2506.1, evm.TU.supercontig_86.74, evm.TU.supercontig_160.4, evm.TU.supercontig_3.254, evm.TU.supercontig_50.31, evm.TU.supercontig_17.181, evm.TU.supercontig_48.162, evm.TU.supercontig_860.1, evm.TU.supercontig_58.58, evm.TU.supercontig_197.24, evm.TU.supercontig_2.136, evm.TU.supercontig_146.18, evm.TU.supercontig_111.34, evm.TU.contig_36163, evm.TU.contig_36691, evm.TU.supercontig_13.264, evm.TU.supercontig_60.16, evm.TU.contig_37190, evm.TU.supercontig_81.125, evm.TU.supercontig_1461.3, evm.TU.supercontig_54.74, evm.TU.supercontig_37.89, evm.TU.supercontig_33.34,
evm.TU.supercontig_113.16, evm.TU.contig_38244, evm.TU.supercontig_66.97, evm.TU.contig_39277, evm.TU.supercontig_50.12, evm.TU.supercontig_86.17, evm.TU.supercontig_8.259, evm.TU.supercontig_114.61, evm.TU.supercontig_81.42, evm.TU.supercontig_277.7, evm.TU.supercontig_1453.1, evm.TU.supercontig_150.56, evm.TU.supercontig_43.157, evm.TU.contig_43583, evm.TU.supercontig_37.102, evm.TU.supercontig_146.1, evm.TU.supercontig_120.5, evm.TU.supercontig_18.104, evm.TU.supercontig_5.277, evm.TU.contig_26555, evm.TU.supercontig_36.8, evm.TU.supercontig_162.19, evm.TU.supercontig_41.47, evm.TU.supercontig_5.324, evm.TU.supercontig_85.66,
evm.TU.supercontig_117.39, evm.TU.supercontig_135.32, evm.TU.contig_46910, evm.TU.supercontig_46.126, evm.TU.supercontig_514.3, evm.TU.supercontig_136.49, evm.TU.supercontig_43.70, evm.TU.supercontig_116.6, evm.TU.supercontig_208.2, evm.TU.supercontig_66.128, evm.TU.supercontig_1401.1, evm.TU.supercontig_14.162, evm.TU.supercontig_52.111, evm.TU.supercontig_1.407, evm.TU.contig_38697, evm.TU.supercontig_9.353, evm.TU.supercontig_25.188, evm.TU.supercontig_8.14, evm.TU.supercontig_153.14, evm.TU.supercontig_264.14, evm.TU.supercontig_5.194, evm.TU.supercontig_15.150, evm.TU.supercontig_85.94, evm.TU.contig_36472, evm.TU.supercontig_136.79
